Photosystem I in Hippea maritima DSM 10411

Genome GCF_000194135.1 (Campylobacterota); 1 of 17 orthologous groups present.

- Ycf37, Photosystem I assembly protein Ycf37, contains TPR repeats (COG5714): HIPMA_RS04855 (WP_013681951.1, 204 aa)
Not found in this genome: PsaA (COG5701), PsaB (COG5702), PsaC (COG5703), PsaD (COG5704), PsaE (COG5705), PsaF (COG5706), PsaI (COG5707), PsaJ (COG5708), PsaK (COG5709), PsaL (COG5710), PsaM (COG5711), Ycf4 (COG5712), Ycf3 (COG5713), Ycf33 (COG5715), LHCA5 (COG5743), PsaX (COG5745)
